# Coenzyme metabolism > pyridoxalphosphate biosynthesis > pyridoxal 5'-phosphate synthase complex > synthase component

Organism: Phyllostachys edulis
Source: MapMan bin assignment (PLAZA 5.0)

Genes assigned to this bin (5):
PH02Gene17420, PH02Gene18706, PH02Gene26907, PH02Gene41458, PH02Gene50517

Identifier: 7.7.1.1
Parent bin: Coenzyme metabolism > pyridoxalphosphate biosynthesis > pyridoxal 5'-phosphate synthase complex
